A KEGG organism pathway
Organism: Scomber scombrus (Atlantic mackerel) (Eukaryotes > Animals > Fishes > other Teleostei)
Derived from the reference map by orthology, which does not show that the pathway is active here.

Reaction sequence 1:
(1) L-Lysine => N6-(L-1,3-Dicarboxypropyl)-L-lysine. N6-(L-1,3-Dicarboxypropyl)-L-lysine + NADP+ + H2O <=> L-Lysine + 2-Oxoglutarate + NADPH + H+ (R00716, EC 1.5.1.8). Catalysed by alpha-aminoadipic semialdehyde synthase: aass (133981684).
(2) N6-(L-1,3-Dicarboxypropyl)-L-lysine <=> L-2-Aminoadipate 6-semialdehyde. N6-(L-1,3-Dicarboxypropyl)-L-lysine + NAD+ + H2O <=> L-Glutamate + L-2-Aminoadipate 6-semialdehyde + NADH + H+ (R02313, EC 1.5.1.9). Catalysed by alpha-aminoadipic semialdehyde synthase: aass.
(3) L-2-Aminoadipate 6-semialdehyde => L-2-Aminoadipate. L-2-Aminoadipate 6-semialdehyde + NAD+ + H2O <=> L-2-Aminoadipate + NADH + H+ (R03102, EC 1.2.1.31). Catalysed by aldehyde dehydrogenase family 7 member A1: aldh7a1 (133984779). Alternatively: L-2-Aminoadipate 6-semialdehyde + NADP+ + H2O <=> L-2-Aminoadipate + NADPH + H+ (R03103, EC 1.2.1.31). Catalysed by aldehyde dehydrogenase family 7 member A1: aldh7a1.
(4) L-2-Aminoadipate <=> 2-Oxoadipate. L-2-Aminoadipate + 2-Oxoglutarate <=> 2-Oxoadipate + L-Glutamate (R01939, EC 2.6.1.39). Catalysed by kynurenine/2-aminoadipate aminotransferase: aadat (134005644).
(5) 2-Oxoadipate + Enzyme N6-(lipoyl)lysine => [Dihydrolipoyllysine-residue succinyltransferase] S-glutaryldihydrolipoyllysine. 2-Oxoadipate + Enzyme N6-(lipoyl)lysine <=> [Dihydrolipoyllysine-residue succinyltransferase] S-glutaryldihydrolipoyllysine + CO2 (R01940, EC 1.2.4.-). Catalysed by 2-oxoadipate dehydrogenase E1 component: dhtkd1 (133981860). Alternatively: 2-Oxoadipate + Thiamin diphosphate <=> 4-Carboxy-1-hydroxybutyryl-ThPP + CO2 (R13166, EC 1.2.4.-). Catalysed by 2-oxoadipate dehydrogenase E1 component: dhtkd1. Then: 4-Carboxy-1-hydroxybutyryl-ThPP + Enzyme N6-(lipoyl)lysine <=> [Dihydrolipoyllysine-residue succinyltransferase] S-glutaryldihydrolipoyllysine + Thiamin diphosphate (R13167, EC 1.2.4.-). Catalysed by 2-oxoadipate dehydrogenase E1 component: dhtkd1.
(6) [Dihydrolipoyllysine-residue succinyltransferase] S-glutaryldihydrolipoyllysine => Glutaryl-CoA. Glutaryl-CoA + Enzyme N6-(dihydrolipoyl)lysine <=> CoA + [Dihydrolipoyllysine-residue succinyltransferase] S-glutaryldihydrolipoyllysine (R02571, EC 2.3.1.61). Catalysed by 2-oxoglutarate dehydrogenase E2 component (dihydrolipoamide succinyltransferase): 133997832, dlst (134000821).
Alternative to steps 5-6: 2-Oxoadipate => Glutaryl-CoA. 2-Oxoadipate + CoA + NAD+ <=> Glutaryl-CoA + CO2 + NADH + H+ (R01933, EC 1.2.1.-). Catalysed by dihydrolipoyl dehydrogenase: dldh (133982303); 2-oxoglutarate dehydrogenase E2 component (dihydrolipoamide succinyltransferase): 133997832, dlst; 2-oxoadipate dehydrogenase E1 component: dhtkd1.
(7) New starting compound: Enzyme N6-(dihydrolipoyl)lysine => Enzyme N6-(lipoyl)lysine. Enzyme N6-(dihydrolipoyl)lysine + NAD+ <=> Enzyme N6-(lipoyl)lysine + NADH + H+ (R07618, EC 1.8.1.4). Catalysed by dihydrolipoyl dehydrogenase: dldh.
(8) From the product of step 6: Glutaryl-CoA => Crotonoyl-CoA. Glutaryl-CoA + Electron-transferring flavoprotein <=> Crotonoyl-CoA + Reduced electron-transferring flavoprotein + CO2 (R02488, EC 1.3.8.6). Catalysed by glutaryl-CoA dehydrogenase: gcdha (133992806), gcdhb (133999539).
(9) Crotonoyl-CoA => (S)-3-Hydroxybutanoyl-CoA. (S)-3-Hydroxybutanoyl-CoA <=> Crotonoyl-CoA + H2O (R03026, EC 4.2.1.17). Catalysed by enoyl-CoA hydratase: echs1 (133991665); enoyl-CoA hydratase / 3-hydroxyacyl-CoA dehydrogenase / 3,2-trans-enoyl-CoA isomerase: ehhadh (133993468); enoyl-CoA hydratase / long-chain 3-hydroxyacyl-CoA dehydrogenase: hadhab (134001066).
(10) (S)-3-Hydroxybutanoyl-CoA <=> Acetoacetyl-CoA. (S)-3-Hydroxybutanoyl-CoA + NAD+ <=> Acetoacetyl-CoA + NADH + H+ (R01975, EC 1.1.1.35). Catalysed by 3-hydroxyacyl-CoA dehydrogenase: hadh (133990713); enoyl-CoA hydratase / 3-hydroxyacyl-CoA dehydrogenase / 3,2-trans-enoyl-CoA isomerase: ehhadh.

Further reactions:
Acetoacetyl-CoA => Acetyl-CoA. 2 Acetyl-CoA <=> CoA + Acetoacetyl-CoA (R00238, EC 2.3.1.9). Catalysed by acetyl-CoA C-acetyltransferase: acat1 (133994447), acat2 (133997513).
L-Pipecolate => (S)-2,3,4,5-Tetrahydropyridine-2-carboxylate. L-Pipecolate + Oxygen <=> (S)-2,3,4,5-Tetrahydropyridine-2-carboxylate + Hydrogen peroxide (R02204, EC 1.5.3.7). Catalysed by sarcosine oxidase / L-pipecolate oxidase: pipox (133980133).
Protein lysine => Procollagen 5-hydroxy-L-lysine. Protein lysine + 2-Oxoglutarate + Oxygen <=> Procollagen 5-hydroxy-L-lysine + Succinate + CO2 (R03376, EC 1.14.11.4). Catalysed by procollagen-lysine,2-oxoglutarate 5-dioxygenase 1: plod1a (133988296); procollagen-lysine,2-oxoglutarate 5-dioxygenase 2: plod2 (134002280); lysyl hydroxylase/galactosyltransferase/glucosyltransferase: plod3 (134006098).
Procollagen 5-hydroxy-L-lysine => 5-(D-Galactosyloxy)-L-lysine-procollagen. UDP-alpha-D-galactose + Procollagen 5-hydroxy-L-lysine <=> UDP + 5-(D-Galactosyloxy)-L-lysine-procollagen (R03380, EC 2.4.1.50). Catalysed by collagen beta-1,O-galactosyltransferase: colgalt2b (133984712), colgalt1b (133990677), 133990783, cercam (133995300), colgalt1a (134000268); lysyl hydroxylase/galactosyltransferase/glucosyltransferase: plod3.
L-Hydroxylysine => 5-Phosphooxy-L-lysine. GTP + L-Hydroxylysine <=> GDP + 5-Phosphooxy-L-lysine (R03378, EC 2.7.1.81). Catalysed by hydroxylysine kinase: hykk.2 (133984487).
5-Phosphooxy-L-lysine => L-2-Aminoadipate 6-semialdehyde. 5-Phosphooxy-L-lysine + H2O <=> L-2-Aminoadipate 6-semialdehyde + Ammonia + Orthophosphate (R10270, EC 4.2.3.134). Catalysed by 5-phosphonooxy-L-lysine phospho-lyase: phykpl (133985412).
Protein lysine => Protein N6-methyl-L-lysine. Protein lysine + S-Adenosyl-L-methionine <=> Protein N6-methyl-L-lysine + S-Adenosyl-L-homocysteine (R03875, EC 2.1.1.354, 2.1.1.355, 2.1.1.356, 2.1.1.357, 2.1.1.359, 2.1.1.360, 2.1.1.361, 2.1.1.364, 2.1.1.367, 2.1.1.370, 2.1.1.371, 2.1.1.60). Catalysed by [histone H3]-lysine9 N-methyltransferase (ecotropic virus integration site 1 protein): mecom (133980210); [histone H3]-lysine4 N-trimethyltransferase ASH1L: 133984106, ash1l (133995991); [histone H3]-lysine4 N-trimethyltransferase MLL1: kmt2a (133979941); [histone H3]-lysine4 N-trimethyltransferase MLL2: kmt2d (133987164); [histone H3]-lysine4 N-trimethyltransferase MLL3: kmt2cb (133991264); [histone H3]-lysine4 N-trimethyltransferase MLL5: kmt2e (134004722); [histone H3]-lysine9 N-trimethyltransferase SUV39H: 133987967; [histone H3]-lysine9 N-trimethyltransferase EHMT: ehmt1a (133978918), ehmt1b (133995000), ehmt2 (133995877); [histone H3]-lysine4 N-trimethyltransferase SETD1: setd1ba (133994820), setd1a (133998977); [histone H3]-lysine36 N-trimethyltransferase: setd2 (133983205); [histone H3]-lysine36 N-dimethyltransferase NSD2: nsd2 (134000915); [histone H3]-lysine4 N-dimethyltransferase / [histone H3]-lysine27 N-dimethyltransferase: nsd3 (133979740); [histone H3]-lysine4/36 N-trimethyltransferase SMYD: smyd1b (133979211), smyd3 (133982429), smyd2a (133982535), smyd1a (133994819), 133997172; [histone H3]-lysine79 N-trimethyltransferase: dot1l (133984308); [histone H4]-lysine20 N-methyltransferase SETD8: kmt5ab (133979501), kmt5aa (133995302); [histone H3]-lysine27 N-trimethyltransferase EZH2: ezh2 (134002028); [histone H3]-lysine4 N-methyltransferase: setd7 (133985437); [histone H3]-lysine9 N-trimethyltransferase PRDM2: prdm2a (133987602), prdm2b (134006212); [histone H3]-lysine36 N-dimethyltransferase SETMAR: setmar (133977760); [histone H3]-lysine4 N-trimethyltransferase MLL4: kmt2bb (133983773), kmt2ba (133996134); [histone H3]-lysine36 N-dimethyltransferase NSD1: nsd1a (133985528), nsd1b (133993743); [histone H3]-lysine27 N-trimethyltransferase EZH1: ezh1 (133999091); [histone H3]-lysine9 N-trimethyltransferase SETDB2: setdb2 (133976584); calmodulin-lysine N-methyltransferase: camkmt (133992331); [histone H4]-lysine20 N-methyltransferase PRDM6: 133977274; [histone H3]-lysine4 N-trimethyltransferase PRDM7/9: 134003553; [histone H3]-lysine9 N-methyltransferase: prdm16 (133987582).
Protein N6-methyl-L-lysine => Protein N6,N6-dimethyl-L-lysine. S-Adenosyl-L-methionine + Protein N6-methyl-L-lysine <=> S-Adenosyl-L-homocysteine + Protein N6,N6-dimethyl-L-lysine (R04866, EC 2.1.1.354, 2.1.1.355, 2.1.1.356, 2.1.1.357, 2.1.1.359, 2.1.1.360, 2.1.1.362, 2.1.1.370, 2.1.1.371, 2.1.1.60). Catalysed by [histone H3]-lysine4 N-trimethyltransferase ASH1L: 133984106, ash1l; [histone H3]-lysine4 N-trimethyltransferase MLL1: kmt2a; [histone H3]-lysine4 N-trimethyltransferase MLL2: kmt2d; [histone H3]-lysine4 N-trimethyltransferase MLL3: kmt2cb; [histone H3]-lysine4 N-trimethyltransferase MLL5: kmt2e; [histone H3]-lysine9 N-trimethyltransferase SUV39H: 133987967; [histone H3]-lysine9 N-trimethyltransferase EHMT: ehmt1a, ehmt1b, ehmt2; [histone H3]-lysine4 N-trimethyltransferase SETD1: setd1ba, setd1a; [histone H3]-lysine36 N-trimethyltransferase: setd2; [histone H3]-lysine36 N-dimethyltransferase NSD2: nsd2; [histone H3]-lysine4 N-dimethyltransferase / [histone H3]-lysine27 N-dimethyltransferase: nsd3; [histone H3]-lysine4/36 N-trimethyltransferase SMYD: smyd1b, smyd3, smyd2a, smyd1a, 133997172; [histone H3]-lysine79 N-trimethyltransferase: dot1l; [histone H4]-N-methyl-L-lysine20 N-methyltransferase: kmt5b (133980111), kmt5c (133999825); [histone H3]-lysine27 N-trimethyltransferase EZH2: ezh2; [histone H3]-lysine9 N-trimethyltransferase PRDM2: prdm2a, prdm2b; [histone H3]-lysine36 N-dimethyltransferase SETMAR: setmar; [histone H3]-lysine4 N-trimethyltransferase MLL4: kmt2bb, kmt2ba; [histone H3]-lysine36 N-dimethyltransferase NSD1: nsd1a, nsd1b; [histone H3]-lysine27 N-trimethyltransferase EZH1: ezh1; [histone H3]-lysine9 N-trimethyltransferase SETDB2: setdb2; calmodulin-lysine N-methyltransferase: camkmt; [histone H3]-lysine4 N-trimethyltransferase PRDM7/9: 134003553.
Protein N6,N6-dimethyl-L-lysine => Protein N6,N6,N6-trimethyl-L-lysine. S-Adenosyl-L-methionine + Protein N6,N6-dimethyl-L-lysine <=> S-Adenosyl-L-homocysteine + Protein N6,N6,N6-trimethyl-L-lysine (R04867, EC 2.1.1.354, 2.1.1.355, 2.1.1.356, 2.1.1.359, 2.1.1.360, 2.1.1.366, 2.1.1.60). Catalysed by [histone H3]-lysine4 N-trimethyltransferase ASH1L: 133984106, ash1l; [histone H3]-lysine4 N-trimethyltransferase MLL1: kmt2a; [histone H3]-lysine4 N-trimethyltransferase MLL2: kmt2d; [histone H3]-lysine4 N-trimethyltransferase MLL3: kmt2cb; [histone H3]-lysine4 N-trimethyltransferase MLL5: kmt2e; [histone H3]-lysine9 N-trimethyltransferase SUV39H: 133987967; [histone H3]-lysine9 N-trimethyltransferase EHMT: ehmt1a, ehmt1b, ehmt2; [histone H3]-N6,N6-dimethyl-lysine9 N-methyltransferase: setdb1b (133982890); [histone H3]-lysine4 N-trimethyltransferase SETD1: setd1ba, setd1a; [histone H3]-lysine36 N-trimethyltransferase: setd2; [histone H3]-lysine36 N-dimethyltransferase NSD2: nsd2; [histone H3]-lysine4 N-dimethyltransferase / [histone H3]-lysine27 N-dimethyltransferase: nsd3; [histone H3]-lysine4/36 N-trimethyltransferase SMYD: smyd1b, smyd3, smyd2a, smyd1a, 133997172; [histone H3]-lysine79 N-trimethyltransferase: dot1l; [histone H3]-lysine27 N-trimethyltransferase EZH2: ezh2; [histone H3]-lysine9 N-trimethyltransferase PRDM2: prdm2a, prdm2b; [histone H3]-lysine4 N-trimethyltransferase MLL4: kmt2bb, kmt2ba; [histone H3]-lysine36 N-dimethyltransferase NSD1: nsd1a, nsd1b; [histone H3]-lysine27 N-trimethyltransferase EZH1: ezh1; [histone H3]-lysine9 N-trimethyltransferase SETDB2: setdb2; calmodulin-lysine N-methyltransferase: camkmt; [histone H3]-lysine4 N-trimethyltransferase PRDM7/9: 134003553.
N6,N6,N6-Trimethyl-L-lysine => (3S)-3-Hydroxy-N6,N6,N6-trimethyl-L-lysine. N6,N6,N6-Trimethyl-L-lysine + 2-Oxoglutarate + Oxygen <=> (3S)-3-Hydroxy-N6,N6,N6-trimethyl-L-lysine + Succinate + CO2 (R03451, EC 1.14.11.8). Catalysed by trimethyllysine dioxygenase: tmlhe (133993737).
4-Trimethylammoniobutanal => 4-Trimethylammoniobutanoate. 4-Trimethylammoniobutanal + NAD+ + H2O <=> 4-Trimethylammoniobutanoate + NADH + H+ (R03283, EC 1.2.1.3, 1.2.1.47). Catalysed by aldehyde dehydrogenase (NAD+): 133980394, 133980396, 133982847, aldh3a2b (133993693), aldh16a1 (134000097); aldehyde dehydrogenase family 9 member A1: aldh9a1a.1 (133984320), aldh9a1b (133990261); aldehyde dehydrogenase family 7 member A1: aldh7a1.
4-Trimethylammoniobutanoate => Carnitine. 4-Trimethylammoniobutanoate + 2-Oxoglutarate + Oxygen <=> Carnitine + Succinate + CO2 (R02397, EC 1.14.11.1). Catalysed by gamma-butyrobetaine dioxygenase: bbox1 (133978382).

The pathway described above: Lysine degradation - Scomber scombrus (Atlantic mackerel)
KEGG pathway ssco00310
Class: Metabolism > Amino acid metabolism

Modules complete in this genome:
Lysine degradation, lysine => saccharopine => acetoacetyl-CoA (M00032)
